A KEGG organism pathway
Organism: Mycoplasmopsis glycophila (Prokaryotes > Bacteria > Mycoplasmatota > Mycoplasmopsis)
Derived from the reference map by orthology, which does not show that the pathway is active here.

## Reactions
  Indole-3-acetaldehyde => Indole-3-acetate. Indole-3-acetaldehyde + NAD+ + H2O <=> Indole-3-acetate + NADH + H+ (R02678, EC 1.2.1.3). Catalysed by aldehyde dehydrogenase (NAD+): calB (NCTC10194_00306).
  5-Hydroxyindoleacetaldehyde => 5-Hydroxyindoleacetate. 5-Hydroxyindoleacetaldehyde + NAD+ + H2O <=> 5-Hydroxyindoleacetate + H+ + NADH (R04903, EC 1.2.1.3). Catalysed by aldehyde dehydrogenase (NAD+): calB.

This pathway is Tryptophan metabolism - Mycoplasmopsis glycophila.
KEGG pathway mgly00380
Class: Metabolism > Amino acid metabolism
